Glycine, serine and threonine metabolism - Halomonas profundus
KEGG pathway hpro00260
Organism: Halomonas profundus (Prokaryotes > Bacteria > other Gammaproteobacteria > Halomonas)
The steps and any description are KEGG's general ones. This genome's genes are matched to them by orthology.
Class: Metabolism > Amino acid metabolism

Serine is derived from 3-phospho-D-glycerate, an intermediate of glycolysis, and glycine is derived from serine. Threonine is an essential amino acid, which animals cannot synthesize. In bacteria and plants, threonine is derived from aspartate.

## Betaine degradation, bacteria, betaine => pyruvate (module M00975, complete in this genome)
Step 1: Betaine => N,N-Dimethylglycine. Betaine + NADH + H+ + Oxygen <=> N,N-Dimethylglycine + NAD+ + Formaldehyde + H2O (R13016, EC 1.14.13.251). Catalysed by glycine betaine monooxygenase A: LMS44_21010; glycine betaine monooxygenase B: LMS44_21005.
Step 2: N,N-Dimethylglycine => Sarcosine. N,N-Dimethylglycine + 2 Oxidized ferredoxin + H2O <=> Sarcosine + Formaldehyde + 2 Reduced ferredoxin + 2 H+ (R13028, EC 1.5.7.3). Catalysed by N,N-dimethylglycine/sarcosine dehydrogenase: dgcA (LMS44_21065).
Step 3: Sarcosine => Glycine. Sarcosine + H2O + Oxygen <=> Glycine + Formaldehyde + Hydrogen peroxide (R00610, EC 1.5.3.1). Catalysed by sarcosine oxidase: LMS44_21760; sarcosine oxidase, subunit alpha: LMS44_20985; sarcosine oxidase, subunit beta: LMS44_20995; sarcosine oxidase, subunit delta: LMS44_20990; sarcosine oxidase, subunit gamma: LMS44_20980. Alternatively: Sarcosine + Tetrahydrofolate + Oxygen <=> Glycine + 5,10-Methylenetetrahydrofolate + Hydrogen peroxide (R12967, EC 1.5.3.24). Catalysed by sarcosine oxidase, subunit alpha: LMS44_20985; sarcosine oxidase, subunit beta: LMS44_20995; sarcosine oxidase, subunit delta: LMS44_20990; sarcosine oxidase, subunit gamma: LMS44_20980. Alternatively: Sarcosine + 2 Oxidized ferredoxin + H2O <=> Glycine + Formaldehyde + 2 Reduced ferredoxin + 2 H+ (R13029, EC 1.5.7.3). Catalysed by N,N-dimethylglycine/sarcosine dehydrogenase: dgcA.
Step 4: Glycine <=> L-Serine. 5,10-Methylenetetrahydrofolate + Glycine + H2O <=> Tetrahydrofolate + L-Serine (R00945, EC 2.1.2.1). Catalysed by glycine hydroxymethyltransferase: LMS44_06930, LMS44_21000.
Step 5: L-Serine => Pyruvate. L-Serine <=> Pyruvate + Ammonia (R00220, EC 4.3.1.17, 4.3.1.19). Catalysed by L-serine dehydratase: LMS44_16630, LMS44_20970; threonine dehydratase: ilvA (LMS44_00110).

## Threonine biosynthesis, aspartate => homoserine => threonine (module M00018, complete in this genome)
Step 1: L-Aspartate => 4-Phospho-L-aspartate. ATP + L-Aspartate <=> ADP + 4-Phospho-L-aspartate (R00480, EC 2.7.2.4). Catalysed by aspartate kinase: LMS44_03535.
Step 2: 4-Phospho-L-aspartate => L-Aspartate 4-semialdehyde. L-Aspartate 4-semialdehyde + Orthophosphate + NADP+ <=> 4-Phospho-L-aspartate + NADPH + H+ (R02291, EC 1.2.1.11). Catalysed by aspartate-semialdehyde dehydrogenase: asd (LMS44_12660).
Step 3: L-Aspartate 4-semialdehyde <=> L-Homoserine. L-Homoserine + NAD+ <=> L-Aspartate 4-semialdehyde + NADH + H+ (R01773, EC 1.1.1.3). Catalysed by homoserine dehydrogenase: LMS44_02165. Alternatively: L-Homoserine + NADP+ <=> L-Aspartate 4-semialdehyde + NADPH + H+ (R01775, EC 1.1.1.3). Catalysed by homoserine dehydrogenase: LMS44_02165.
Step 4: L-Homoserine => O-Phospho-L-homoserine. ATP + L-Homoserine <=> ADP + O-Phospho-L-homoserine (R01771, EC 2.7.1.39). Catalysed by homoserine kinase type II: LMS44_18095.
Step 5: O-Phospho-L-homoserine => L-Threonine. O-Phospho-L-homoserine + H2O <=> L-Threonine + Orthophosphate (R01466, EC 4.2.3.1). Catalysed by threonine synthase: thrC (LMS44_02170).

## Ectoine biosynthesis, aspartate => ectoine (module M00033, complete in this genome)
Step 1: L-Aspartate => 4-Phospho-L-aspartate. Reaction R00480 (LMS44_03535), as in step 1 of module M00018.
Step 2: 4-Phospho-L-aspartate => L-Aspartate 4-semialdehyde. Reaction R02291 (asd), as in step 2 of module M00018.
Step 3: L-Aspartate 4-semialdehyde => L-2,4-Diaminobutanoate. L-Glutamate + L-Aspartate 4-semialdehyde <=> 2-Oxoglutarate + L-2,4-Diaminobutanoate (R06977, EC 2.6.1.76). Catalysed by diaminobutyrate-2-oxoglutarate transaminase: ectB (LMS44_11345); L-2,4-diaminobutyrate transaminase: LMS44_16935.
Step 4: L-2,4-Diaminobutanoate => N(gamma)-Acetyldiaminobutyrate. L-2,4-Diaminobutanoate + Acetyl-CoA <=> N(gamma)-Acetyldiaminobutyrate + CoA (R06978, EC 2.3.1.178). Catalysed by L-2,4-diaminobutyric acid acetyltransferase: ectA (LMS44_11340).
Step 5: N(gamma)-Acetyldiaminobutyrate => Ectoine. N(gamma)-Acetyldiaminobutyrate <=> H2O + Ectoine (R06979, EC 4.2.1.108). Catalysed by L-ectoine synthase: LMS44_11350.

## Serine biosynthesis, glycerate-3P => serine (module M00020, complete in this genome)
Step 1: 3-Phospho-D-glycerate <=> 3-Phosphonooxypyruvate. 3-Phospho-D-glycerate + NAD+ <=> 3-Phosphonooxypyruvate + NADH + H+ (R01513, EC 1.1.1.95). Catalysed by D-3-phosphoglycerate dehydrogenase / 2-oxoglutarate reductase: LMS44_15840, LMS44_21625, serA (LMS44_22225).
Step 2: 3-Phosphonooxypyruvate <=> O-Phospho-L-serine. O-Phospho-L-serine + 2-Oxoglutarate <=> 3-Phosphonooxypyruvate + L-Glutamate (R04173, EC 2.6.1.52). Catalysed by phosphoserine aminotransferase: serC (LMS44_10265).
Step 3: O-Phospho-L-serine => L-Serine. O-Phospho-L-serine + H2O <=> L-Serine + Orthophosphate (R00582, EC 3.1.3.3). Catalysed by phosphoserine phosphatase: serB (LMS44_08245).

## Betaine biosynthesis, choline => betaine (module M00555, complete in this genome)
Step 1: Choline => Betaine aldehyde. Choline + Acceptor <=> Betaine aldehyde + Reduced acceptor (R01025, EC 1.1.99.1). Catalysed by choline dehydrogenase: betA (LMS44_09865).
Step 2: Betaine aldehyde => Betaine. Betaine aldehyde + NAD+ + H2O <=> Betaine + NADH + 2 H+ (R02565, EC 1.2.1.8). Catalysed by betaine-aldehyde dehydrogenase: betB (LMS44_09870), LMS44_10490, LMS44_19325. Alternatively: Betaine aldehyde + NADP+ + H2O <=> Betaine + NADPH + 2 H+ (R02566, EC 1.2.1.8). Catalysed by betaine-aldehyde dehydrogenase: betB, LMS44_10490, LMS44_19325.

## Glycine cleavage system (module M00621, complete in this genome)
Step 1: Glycine + Lipoylprotein <=> [Protein]-S8-aminomethyldihydrolipoyllysine + CO2 (R03425, EC 1.4.4.2). Catalysed by glycine cleavage system P protein (glycine dehydrogenase): gcvP (LMS44_11005).
Step 2: [Protein]-S8-aminomethyldihydrolipoyllysine + Tetrahydrofolate <=> Dihydrolipoylprotein + 5,10-Methylenetetrahydrofolate + Ammonia (R04125, EC 2.1.2.10). Catalysed by glycine cleavage system T protein (aminomethyltransferase): gcvT (LMS44_11020).
Step 3: Dihydrolipoylprotein => Lipoylprotein. Dihydrolipoylprotein + NAD+ <=> Lipoylprotein + NADH + H+ (R03815, EC 1.8.1.4). Catalysed by dihydrolipoyl dehydrogenase: lpdA (LMS44_06390).
Step 4: From the substrate of step 2: Glycine + Tetrahydrofolate => Ammonia + 5,10-Methylenetetrahydrofolate. Glycine + Tetrahydrofolate + NAD+ <=> 5,10-Methylenetetrahydrofolate + Ammonia + CO2 + NADH + H+ (R01221, EC 1.4.1.27). Catalysed by glycine cleavage system P protein (glycine dehydrogenase): gcvP; dihydrolipoyl dehydrogenase: lpdA; glycine cleavage system T protein (aminomethyltransferase): gcvT; glycine cleavage system H protein: gcvH (LMS44_11010).

## Ectoine degradation, ectoine => aspartate (module M00919, complete in this genome)
Step 1: Ectoine => N(alpha)-Acetyl-L-2,4-diaminobutyrate. Ectoine + H2O <=> N(alpha)-Acetyl-L-2,4-diaminobutyrate (R09800, EC 3.5.4.44). Catalysed by ectoine hydrolase: doeA (LMS44_16955).
Step 2: N(alpha)-Acetyl-L-2,4-diaminobutyrate => L-2,4-Diaminobutanoate. N(alpha)-Acetyl-L-2,4-diaminobutyrate + H2O <=> L-2,4-Diaminobutanoate + Acetate (R09801, EC 3.5.1.125). Catalysed by N2-acetyl-L-2,4-diaminobutanoate deacetylase: doeB (LMS44_16950).
Step 3: L-2,4-Diaminobutanoate => L-Aspartate 4-semialdehyde. Reaction R06977 (ectB, LMS44_16935), as in step 3 of module M00033.
Step 4: L-Aspartate 4-semialdehyde => L-Aspartate. Reaction R09805. No gene is listed for this step.

## Further reactions
  Ectoine => 5-Hydroxyectoine. Ectoine + 2-Oxoglutarate + Oxygen <=> 5-Hydroxyectoine + Succinate + CO2 (R08050, EC 1.14.11.55). Catalysed by ectoine hydroxylase: thpD (LMS44_18110).
  5-Hydroxyectoine <=> (2S,3S)-2-Acetamido-3-hydroxy-4-aminobutyrate. 5-Hydroxyectoine + H2O <=> (2S,3S)-2-Acetamido-3-hydroxy-4-aminobutyrate (R13638, EC 3.5.4.44). Catalysed by ectoine hydrolase: doeA.
  (2S,3S)-2-Acetamido-3-hydroxy-4-aminobutyrate => 4-Amino-L-allothreonine. (2S,3S)-2-Acetamido-3-hydroxy-4-aminobutyrate + H2O <=> 4-Amino-L-allothreonine + Acetate (R13639, EC 3.5.1.125). Catalysed by N2-acetyl-L-2,4-diaminobutanoate deacetylase: doeB.
  L-Threonine <=> Glycine. L-Threonine <=> Glycine + Acetaldehyde (R00751, EC 4.1.2.48). Catalysed by threonine aldolase: ltaE (LMS44_04920), LMS44_15075.
  Aminoacetone => Methylglyoxal. Aminoacetone + H2O + Oxygen <=> Methylglyoxal + Ammonia + Hydrogen peroxide (R02529, EC 1.4.3.4). Catalysed by monoamine oxidase: LMS44_04545.
  Glycine <=> L-Allothreonine. L-Allothreonine <=> Glycine + Acetaldehyde (R06171, EC 4.1.2.48). Catalysed by threonine aldolase: ltaE, LMS44_15075.
  L-Threonine => 2-Oxobutanoate. L-Threonine <=> 2-Oxobutanoate + Ammonia (R00996, EC 4.3.1.19). Catalysed by threonine dehydratase: ilvA.
  L-Serine <=> D-Serine (R00589, EC 5.1.1.10). Catalysed by amino-acid racemase: LMS44_06120.
  L-Serine => Phosphatidylserine. CDP-diacylglycerol + L-Serine <=> CMP + Phosphatidylserine (R01800, EC 2.7.8.8). Catalysed by CDP-diacylglycerol---serine O-phosphatidyltransferase: pssA (LMS44_18560).
  L-Serine => L-Tryptophan. L-Serine + Indoleglycerol phosphate <=> L-Tryptophan + D-Glyceraldehyde 3-phosphate + H2O (R02722, EC 4.2.1.20). Catalysed by tryptophan synthase alpha chain: trpA (LMS44_12635), trpA (LMS44_15490); tryptophan synthase beta chain: trpB (LMS44_12640), trpB (LMS44_15495).
  D-Glycerate <=> Hydroxypyruvate. D-Glycerate + NAD+ <=> Hydroxypyruvate + NADH + H+ (R01388, EC 1.1.1.29, 1.1.1.81). Catalysed by glycerate dehydrogenase: LMS44_11210; glyoxylate/hydroxypyruvate reductase: LMS44_05595, LMS44_16960.
  D-Glycerate <=> Hydroxypyruvate. D-Glycerate + NADP+ <=> Hydroxypyruvate + NADPH + H+ (R01392, EC 1.1.1.79, 1.1.1.81). Catalysed by glyoxylate/hydroxypyruvate reductase: LMS44_05595, LMS44_16960.
  D-Glycerate => 2-Phospho-D-glycerate. D-Glycerate + ATP <=> 2-Phospho-D-glycerate + ADP (R08572, EC 2.7.1.165). Catalysed by glycerate 2-kinase: LMS44_09540, LMS44_18010.
  2-Phospho-D-glycerate <=> 3-Phospho-D-glycerate (R01518, EC 5.4.2.11, 5.4.2.12). Catalysed by 2,3-bisphosphoglycerate-dependent phosphoglycerate mutase: LMS44_07875; 2,3-bisphosphoglycerate-independent phosphoglycerate mutase: gpmI (LMS44_00160).

## Modules complete in this genome
  Serine biosynthesis, glycerate-3P => serine (M00020)
  Ectoine biosynthesis, aspartate => ectoine (M00033)
  Threonine biosynthesis, aspartate => homoserine => threonine (M00018)
  Betaine biosynthesis, choline => betaine (M00555)
  Glycine cleavage system (M00621)
  Betaine degradation, bacteria, betaine => pyruvate (M00975)
  Ectoine degradation, ectoine => aspartate (M00919)
